L-homocysteine biosynthesis in Flavobacterium columnare

Class: Amino-acid biosynthesis. Proteins placed by automatic annotation (unreviewed entries).

Sub-pathway: L-homocysteine from S-adenosyl-L-homocysteine
Step 1 of 1: adenosylhomocysteinase (EC 3.13.2.1). Genes: ahcY (EH230_06955, A0A2N9P7K0)
  S-adenosyl-L-homocysteine + H2O = L-homocysteine + adenosine [RHEA:21708]
